One subsystem of EMBL GEMs Oceanimonas smirnovii ATCC BAA 899, a genome-scale metabolic model of Oceanimonas smirnovii ATCC BAA 899: 3 reactions and 2 genes.
The model file names no subsystems; reactions are grouped by the subsystem or pathway that their identifiers have in BiGG, VMH, KEGG or MetaCyc, so a group may be only a fragment of its pathway.

1. Glycine C acetyltransferase  irreversible, EC 2.3.1.37
   L-2-Amino-3-oxobutanoate + Coenzyme A -> Acetyl-CoA + Glycine  (cytosol)
   Genes: WP_019934492.1

2. L-allo-Threonine Aldolase, EC 4.1.2.5
   L-Allo-threonine -> Acetaldehyde + Glycine  (cytosol)
   Genes: WP_019935929.1

3. Threonine aldolase, EC 4.1.2.5
   L-Threonine -> Acetaldehyde + Glycine  (cytosol)
   Genes: WP_019935929.1

Subsystem: Glycine, serine, alanine, and threonine metabolism